A KEGG organism pathway
Organism: Leptinotarsa decemlineata (Colorado potato beetle) (Eukaryotes > Animals > Insects > Coleoptera)
Genes are placed on KEGG's reference pathway by orthology. The organism may not use every step.

Genes
* mtSSB (111512820): single-stranded DNA-binding protein, mitochondrial isoform X1 [K03111]
* Pms2 (111505693): mismatch repair endonuclease PMS2 isoform X1 [K10858]
* Mlh1 (111503470): DNA mismatch repair protein Mlh1 isoform X1 [K08734]
* Msh6 (111511219): probable DNA mismatch repair protein Msh6 [K08737]
* spel1 (111506456): DNA mismatch repair protein Msh2 [K08735]
* 111508326: uncharacterized protein LOC111508326 [K08739]
* Gnf1 (111514426): replication factor C subunit 1 [K10754]
* RfC4 (111503068): replication factor C subunit 2 [K10755]
* 111509755: replication factor C subunit 4 [K10755]
* 111502298: replication factor C subunit 5 isoform X1 [K10756]
* RfC38 (111506565): replication factor C subunit 3 [K10756]
* PCNA (111502554): proliferating cell nuclear antigen [K04802]
* 111505943: exonuclease 1 [K10746; EC 3.1.-.-]
* RpA-70 (111504718): replication protein A 70 kDa DNA-binding subunit [K07466]
* 111513952: replication protein A 32 kDa subunit [K10739]
* 111509394: uncharacterized protein LOC111509394 [K10740]
* 111515205: uncharacterized protein LOC111515205 [K10740]
* PolD1 (111505428): DNA polymerase delta catalytic subunit [K02327; EC 2.7.7.7]
* PolD2 (111505042): DNA polymerase delta small subunit [K02328]
* PolD3 (111505172): uncharacterized protein LOC111505172 isoform X1 [K03504]
* DNAlig1 (111509963): DNA ligase 1-like [K10747; EC 6.5.1.1, 6.5.1.6, 6.5.1.7]

The pathway described above: Mismatch repair - Leptinotarsa decemlineata (Colorado potato beetle)
KEGG pathway ldc03430
Class: Genetic Information Processing > Replication and repair
